PpGpp biosynthesis in Pseudomonas leptonychotis

Class: Purine metabolism. Proteins placed by automatic annotation (unreviewed entries).

Sub-pathway: ppGpp from GDP
Step 1 of 1: guanosine-3',5'-bis(diphosphate) 3'-diphosphatase (EC 3.1.7.2). Genes: D8779_06435 (A0A4T2A044)
  guanosine 3',5'-bis(diphosphate) + H2O = GDP + diphosphate + H(+) [RHEA:14253]
